Alpha-ribazole biosynthesis in Myxococcus llanfairpwllgwyngyllgogerychwyrndrobwllllantysiliogogogochensis

Class: Nucleoside biosynthesis. Proteins placed by automatic annotation (unreviewed entries).

Sub-pathway: alpha-ribazole from 5,6-dimethylbenzimidazole
Step 1 of 2: nicotinate-nucleotide--dimethylbenzimidazole phosphoribosyltransferase (EC 2.4.2.21). Genes: cobT (FJV41_16590, A0A540X2D6)
  5,6-dimethylbenzimidazole + nicotinate beta-D-ribonucleotide = alpha-ribazole 5'-phosphate + nicotinate + H(+) [RHEA:11196]
